L-isoleucine biosynthesis in Ileibacterium valens

Class: Amino-acid biosynthesis. Proteins placed by automatic annotation (unreviewed entries).

Sub-pathway: 2-oxobutanoate from L-threonine
Step 1 of 1: threonine ammonia-lyase (EC 4.3.1.19). Genes: BO222_12015 (A0A1U7ND27)
  L-threonine = 2-oxobutanoate + NH4(+) [RHEA:22108]

Sub-pathway: L-isoleucine from 2-oxobutanoate
Step 1 of 4: acetolactate synthase (EC 2.2.1.6). Genes: BO222_11990 (A0A1U7ND30), BO222_11995 (A0A1U7ND42)
  2 pyruvate + H(+) = (2S)-2-acetolactate + CO2 [RHEA:25249]
Step 2 of 4: ketol-acid reductoisomerase (NADP(+)) (EC 1.1.1.86); ketol-acid reductoisomerase [NAD(P)(+)] (EC 1.1.1.383). Genes: ilvC (BO222_12000, A0A1U7ND53)
  (2R)-2,3-dihydroxy-3-methylbutanoate + NADP(+) = (2S)-2-acetolactate + NADPH + H(+) [RHEA:22068]
  (2R,3R)-2,3-dihydroxy-3-methylpentanoate + NADP(+) = (S)-2-ethyl-2-hydroxy-3-oxobutanoate + NADPH + H(+) [RHEA:13493]
Step 3 of 4: dihydroxy-acid dehydratase (EC 4.2.1.9). Genes: ilvD (BO222_12005, A0A1U7ND84)
  (2R)-2,3-dihydroxy-3-methylbutanoate = 3-methyl-2-oxobutanoate + H2O [RHEA:24809]
  (2R,3R)-2,3-dihydroxy-3-methylpentanoate = (S)-3-methyl-2-oxopentanoate + H2O [RHEA:27694]
Step 4 of 4: branched-chain-amino-acid transaminase (EC 2.6.1.42). Genes: BO222_11930 (A0A1U7ND20)
  L-leucine + 2-oxoglutarate = 4-methyl-2-oxopentanoate + L-glutamate [RHEA:18321]
  L-valine + 2-oxoglutarate = 3-methyl-2-oxobutanoate + L-glutamate [RHEA:24813]
  L-isoleucine + 2-oxoglutarate = (S)-3-methyl-2-oxopentanoate + L-glutamate [RHEA:24801]
